Pathway: D-Amino acid metabolism - Rhizobium favelukesii
KEGG pathway rhl00470
Organism: Rhizobium favelukesii (Prokaryotes > Bacteria > Alphaproteobacteria > Rhizobium)
The steps and any description are KEGG's general ones. This genome's genes are matched to them by orthology.
Class: Metabolism > Metabolism of other amino acids

[Hydroxyproline degradation, trans-4-hydroxy-L-proline => 2-oxoglutarate (module M00948, partly present)]
Step 1: Hydroxyproline <=> cis-4-Hydroxy-D-proline (R03296, EC 5.1.1.8). Catalysed by 4-hydroxyproline epimerase: LPU83_1797.
Step 2: cis-4-Hydroxy-D-proline => 1-Pyrroline-4-hydroxy-2-carboxylate. Reaction R11428. No gene is listed for this step.
Step 3: 1-Pyrroline-4-hydroxy-2-carboxylate => 2,5-Dioxopentanoate. 1-Pyrroline-4-hydroxy-2-carboxylate + H2O <=> 2,5-Dioxopentanoate + Ammonia (R02280, EC 3.5.4.22). Catalysed by 1-pyrroline-4-hydroxy-2-carboxylate deaminase: dapA1 (LPU83_0070).
Step 4: 2,5-Dioxopentanoate => 2-Oxoglutarate. 2,5-Dioxopentanoate + NADP+ + H2O <=> 2-Oxoglutarate + NADPH + H+ (R00264, EC 1.2.1.26). Catalysed by 2,5-dioxopentanoate dehydrogenase: LPU83_0073.

[Further reactions]
  D-Ornithine <=> 5-Amino-2-oxopentanoic acid. D-Ornithine + 2-Oxo acid <=> 5-Amino-2-oxopentanoic acid + D-Amino acid (R02459, EC 2.6.1.21). Catalysed by D-alanine transaminase: dat (LPU83_2540).
  D-Arginine <=> 5-Guanidino-2-oxopentanoate. D-Arginine + 2-Oxo acid <=> 5-Guanidino-2-oxopentanoate + D-Amino acid (R02924, EC 2.6.1.21). Catalysed by D-alanine transaminase: dat.
  L-Alanine <=> D-Alanine (R00401, EC 5.1.1.1). Catalysed by alanine racemase: alr (LPU83_1384), alr (LPU83_pLPU83c0773), dadB (LPU83_pLPU83d1801).
  D-Alanine <=> Pyruvate. D-Alanine + 2-Oxoglutarate <=> Pyruvate + D-Glutamate (R01148, EC 2.6.1.21). Catalysed by D-alanine transaminase: dat.
  D-Alanine => D-Alanyl-D-alanine. ATP + 2 D-Alanine <=> ADP + Orthophosphate + D-Alanyl-D-alanine (R01150, EC 6.3.2.4). Catalysed by D-alanine-D-alanine ligase: ddl (LPU83_2728).
  D-Alanine <=> Pyruvate. D-Amino acid + Pyruvate <=> 2-Oxo acid + D-Alanine (R01344, EC 2.6.1.21). Catalysed by D-alanine transaminase: dat.
  L-Aspartate <=> D-Aspartate (R00491, EC 5.1.1.13). Catalysed by aspartate racemase: asr (LPU83_2654).
  D-Glutamine => D-Glutamate. D-Glutamine + H2O <=> D-Glutamate + Ammonia (R01579, EC 3.5.1.2). Catalysed by glutaminase: glsA (LPU83_2292); phosphoribosylformylglycinamidine synthase subunit PurQ / glutaminase: purQ (LPU83_2306).
  D-Glutamate => UDP-N-acetylmuramoyl-L-alanyl-D-glutamate. ATP + UDP-N-acetylmuramoyl-L-alanine + D-Glutamate <=> ADP + Orthophosphate + UDP-N-acetylmuramoyl-L-alanyl-D-glutamate (R02783, EC 6.3.2.9). Catalysed by UDP-N-acetylmuramoylalanine--D-glutamate ligase: murD (LPU83_2736).
  N-Acetyl-D-glutamate <=> N-Acetyl-L-glutamate (R13097, EC 5.1.1.25). Catalysed by L-Ala-D/L-Glu epimerase / N-acetyl-D-glutamate racemase: LPU83_2256.
  L-Glutamate <=> D-Glutamate (R00260, EC 5.1.1.3). Catalysed by glutamate racemase: murI (LPU83_2288).
  D-Phenylalanine => Phenylpyruvate. D-Phenylalanine + H2O + Quinone <=> Phenylpyruvate + Ammonia + Hydroquinone (R01374, EC 1.4.5.1). Catalysed by D-amino-acid dehydrogenase: dadA (LPU83_pLPU83d1800).
  D-Phenylalanine <=> Phenylpyruvate. D-Phenylalanine + 2-Oxoglutarate <=> Phenylpyruvate + D-Glutamate (R01582, EC 2.6.1.21). Catalysed by D-alanine transaminase: dat.
  LL-2,6-Diaminoheptanedioate <=> meso-2,6-Diaminoheptanedioate (R02735, EC 5.1.1.7). Catalysed by diaminopimelate epimerase: dapF (LPU83_3982).
  meso-2,6-Diaminoheptanedioate => L-Lysine. meso-2,6-Diaminoheptanedioate <=> L-Lysine + CO2 (R00451, EC 4.1.1.20). Catalysed by diaminopimelate decarboxylase: lysA (LPU83_3822), LPU83_pLPU83d0221.
  D-Lysine => 6-Amino-2-oxohexanoate. D-Lysine + 2-Oxo acid <=> 6-Amino-2-oxohexanoate + D-Amino acid (R02851, EC 2.6.1.21). Catalysed by D-alanine transaminase: dat.

[Compounds on the reference map, across all species]
Pyruvate; L-Glutamate; 2-Oxoglutarate; Oxaloacetate; Glycine; L-Alanine; L-Lysine; L-Aspartate; L-Arginine; L-Glutamine; L-Serine; L-Methionine; L-Ornithine; L-Phenylalanine; Acetaldehyde; L-Cysteine; D-Alanine; Putrescine; L-Histidine; L-Proline; Phenylpyruvate; L-Threonine; D-Glutamate; D-Aspartate; 5-Aminopentanoate; 2,5-Dioxopentanoate; D-Ornithine; N-Acetyl-L-glutamate; LL-2,6-Diaminoheptanedioate; meso-2,6-Diaminoheptanedioate; UDP-N-acetylmuramoyl-L-alanyl-D-glutamate; D-Lysine; D-Serine; D-Proline; D-Arginine; D-Cysteine; D-Glutamine; D-Threonine; D-Methionine; D-Alanyl-D-alanine; 5-Amino-2-oxopentanoic acid; Hydroxyproline; 4-Methylthio-2-oxobutanoic acid; Bacitracin; Cadaverine; D-Lombricine; 5-Oxo-D-proline; D-Phenylalanine; N-Phospho-D-lombricine; 6-Amino-2-oxohexanoate; 2-Amino-4-oxopentanoic acid; cis-4-Hydroxy-D-proline; 1-Pyrroline-2-carboxylate; 5-Guanidino-2-oxopentanoate; 5-D-Glutamyl-D-glutamyl-peptide; (2R,4S)-2,4-Diaminopentanoate; O-D-Alanyl-poly(ribitol phosphate); 1-Pyrroline-4-hydroxy-2-carboxylate; D-Alanyl-alanyl-poly(glycerolphosphate); (2R,5S)-2,5-Diaminohexanoate; N-Acetyl-D-phenylalanine; 2-Amino-5-oxohexanoate; Linatine; 2-Oxo-4-hydroxy-5-aminovalerate; Pyrrole-2-carboxylate; D-Histidine; Staphylopine; (2S)-2-Amino-4-{[(1R)-1-carboxy-2-(1H-imidazol-4-yl)ethyl]amino}butanoate; N-Acetyl-D-glutamate

[Related pathways]
  Glycolysis / Gluconeogenesis; Citrate cycle (TCA cycle); Alanine, aspartate and glutamate metabolism; Glycine, serine and threonine metabolism; Cysteine and methionine metabolism; Lysine biosynthesis; Lysine degradation; Arginine and proline metabolism; Histidine metabolism; Phenylalanine metabolism; Peptidoglycan biosynthesis; Pyruvate metabolism
